Ascorbate and aldarate metabolism - Pempheris klunzingeri
KEGG pathway pklu00053
Organism: Pempheris klunzingeri (Eukaryotes > Animals > Fishes > other Teleostei)
Derived from the reference map by orthology, which does not show that the pathway is active here.
Only part of this genome's gene assignments is listed here.
Class: Metabolism > Carbohydrate metabolism

Ascorbate biosynthesis, animals, glucose-1P => ascorbate (module M00129, partly present)
1) D-Glucose 1-phosphate => UDP-glucose. UTP + D-Glucose 1-phosphate <=> Diphosphate + UDP-glucose (R00289, EC 2.7.7.9). Catalysed by UTP--glucose-1-phosphate uridylyltransferase: 139198945, ugp2b (139211104).
2) UDP-glucose => UDP-glucuronate. UDP-glucose + H2O + 2 NAD+ <=> UDP-glucuronate + 2 NADH + 2 H+ (R00286, EC 1.1.1.22). Catalysed by UDPglucose 6-dehydrogenase: ugdh (139225729).
3) UDP-glucuronate <=> beta-D-Glucuronoside. UDP-glucuronate + ROH <=> UDP + beta-D-Glucuronoside (R01383, EC 2.4.1.17). Catalysed by glucuronosyltransferase: 139208240, 139213999.
4) beta-D-Glucuronoside => D-Glucuronate. H2O + beta-D-Glucuronoside <=> D-Glucuronate + Alcohol (R01478, EC 3.2.1.31). Catalysed by beta-glucuronidase: gusb (139213328); klotho: kl (139213094).
5) D-Glucuronate <=> L-Gulonate. L-Gulonate + NADP+ <=> D-Glucuronate + NADPH + H+ (R01481, EC 1.1.1.2). Catalysed by alcohol dehydrogenase (NADP+): akr1a1b (139203220), akr1a1a (139203737).
6) L-Gulonate <=> L-Gulono-1,4-lactone. L-Gulono-1,4-lactone + H2O <=> L-Gulonate (R02933, EC 3.1.1.17). Catalysed by gluconolactonase: rgn (139223651).
7) L-Gulono-1,4-lactone => Ascorbate. Reaction R03184 then R00647 or R10053.

UDP-GlcA biosynthesis, myo-inositol => GlcA => UDP-GlcA (module M00994, partly present)
1) myo-Inositol => D-Glucuronate. myo-Inositol + Oxygen <=> D-Glucuronate + H2O (R01184, EC 1.13.99.1). Catalysed by inositol oxygenase: miox (139201663).
2) D-Glucuronate <=> D-Glucuronate 1-phosphate. ATP + D-Glucuronate <=> ADP + D-Glucuronate 1-phosphate (R01476, EC 2.7.1.43). Catalysed by glucuronokinase: gkup (139200254).
3) D-Glucuronate 1-phosphate => UDP-glucuronate. Reaction R01381.

Further reactions
UDP-glucuronate => D-Glucuronate. UDP-glucuronate + H2O <=> UDP + D-Glucuronate (R08615, EC 2.4.1.17). Catalysed by glucuronosyltransferase: 139208240, 139213999.
D-Glucuronolactone <=> D-Glucarate. D-Glucuronolactone + NAD+ + 2 H2O <=> D-Glucarate + NADH + H+ (R02957, EC 1.2.1.3). Catalysed by aldehyde dehydrogenase (NAD+): 139199687, 139199695, 139204950, aldh3a2b (139212760), aldh16a1 (139217244); aldehyde dehydrogenase family 9 member A1: 139203011, aldh9a1b (139214014); aldehyde dehydrogenase family 7 member A1: aldh7a1 (139203109).
2,5-Dioxopentanoate <=> 2-Oxoglutarate. 2,5-Dioxopentanoate + NADP+ + H2O <=> 2-Oxoglutarate + NADPH + H+ (R00264, EC 1.2.1.3). Catalysed by aldehyde dehydrogenase (NAD+): 139199687, 139199695, 139204950, aldh3a2b, aldh16a1.
